L-methionine biosynthesis via salvage pathway in Petrotoga miotherma DSM 10691

Class: Amino-acid biosynthesis. Proteins placed by automatic annotation (unreviewed entries).

Sub-pathway: L-methionine from S-methyl-5-thio-alpha-D-ribose 1-phosphate
Step 1 of 6: S-methyl-5-thioribose-1-phosphate isomerase (EC 5.3.1.23). Genes: mtnA (X928_05800, A0A2K1PB68)
  5-(methylsulfanyl)-alpha-D-ribose 1-phosphate = 5-(methylsulfanyl)-D-ribulose 1-phosphate [RHEA:19989]
